Organism: Solanum melongena
Source: PlantRegMap (part 1 of 2)
Method: promoter scan with the factor's binding motif, no further support

Genes with the motif in their promoter (1796):
Sme2.5_00001.1_g00027.1, Sme2.5_00002.1_g00013.1, Sme2.5_00002.1_g00024.1, Sme2.5_00003.1_g00006.1, Sme2.5_00003.1_g00033.1, Sme2.5_00003.1_g00045.1, Sme2.5_00004.1_g00012.1, Sme2.5_00004.1_g00013.1, Sme2.5_00004.1_g00030.1, Sme2.5_00007.1_g00008.1, Sme2.5_00008.1_g00046.1, Sme2.5_00010.1_g00027.1, Sme2.5_00013.1_g00020.1, Sme2.5_00014.1_g00014.1, Sme2.5_00015.1_g00021.1, Sme2.5_00015.1_g00033.1, Sme2.5_00016.1_g00016.1, Sme2.5_00018.1_g00010.1, Sme2.5_00018.1_g00028.1, Sme2.5_00020.1_g00005.1, Sme2.5_00020.1_g00007.1, Sme2.5_00020.1_g00013.1, Sme2.5_00020.1_g00015.1, Sme2.5_00021.1_g00002.1, Sme2.5_00021.1_g00003.1,
Sme2.5_00022.1_g00017.1, Sme2.5_00022.1_g00021.1, Sme2.5_00022.1_g00025.1, Sme2.5_00025.1_g00008.1, Sme2.5_00026.1_g00011.1, Sme2.5_00028.1_g00007.1, Sme2.5_00029.1_g00009.1, Sme2.5_00037.1_g00002.1, Sme2.5_00038.1_g00003.1, Sme2.5_00043.1_g00006.1, Sme2.5_00044.1_g00001.1, Sme2.5_00044.1_g00002.1, Sme2.5_00044.1_g00014.1, Sme2.5_00044.1_g00032.1, Sme2.5_00047.1_g00026.1, Sme2.5_00047.1_g00028.1, Sme2.5_00049.1_g00004.1, Sme2.5_00051.1_g00024.1, Sme2.5_00055.1_g00010.1, Sme2.5_00056.1_g00025.1, Sme2.5_00062.1_g00005.1, Sme2.5_00063.1_g00014.1, Sme2.5_00064.1_g00006.1, Sme2.5_00064.1_g00009.1, Sme2.5_00064.1_g00010.1,
Sme2.5_00064.1_g00015.1, Sme2.5_00065.1_g00002.1, Sme2.5_00073.1_g00001.1, Sme2.5_00073.1_g00003.1, Sme2.5_00073.1_g00012.1, Sme2.5_00075.1_g00007.1, Sme2.5_00077.1_g00007.1, Sme2.5_00080.1_g00014.1, Sme2.5_00082.1_g00019.1, Sme2.5_00083.1_g00012.1, Sme2.5_00085.1_g00019.1, Sme2.5_00085.1_g00032.1, Sme2.5_00086.1_g00014.1, Sme2.5_00088.1_g00002.1, Sme2.5_00091.1_g00014.1, Sme2.5_00096.1_g00015.1, Sme2.5_00098.1_g00012.1, Sme2.5_00101.1_g00003.1, Sme2.5_00101.1_g00014.1, Sme2.5_00102.1_g00008.1, Sme2.5_00102.1_g00014.1, Sme2.5_00103.1_g00005.1, Sme2.5_00103.1_g00007.1, Sme2.5_00103.1_g00025.1, Sme2.5_00103.1_g00028.1,
Sme2.5_00105.1_g00026.1, Sme2.5_00109.1_g00004.1, Sme2.5_00109.1_g00005.1, Sme2.5_00109.1_g00010.1, Sme2.5_00112.1_g00037.1, Sme2.5_00113.1_g00021.1, Sme2.5_00114.1_g00008.1, Sme2.5_00115.1_g00010.1, Sme2.5_00118.1_g00020.1, Sme2.5_00118.1_g00030.1, Sme2.5_00119.1_g00015.1, Sme2.5_00119.1_g00016.1, Sme2.5_00120.1_g00013.1, Sme2.5_00120.1_g00014.1, Sme2.5_00122.1_g00012.1, Sme2.5_00124.1_g00011.1, Sme2.5_00129.1_g00003.1, Sme2.5_00130.1_g00011.1, Sme2.5_00130.1_g00018.1, Sme2.5_00133.1_g00010.1, Sme2.5_00135.1_g00002.1, Sme2.5_00135.1_g00005.1, Sme2.5_00136.1_g00020.1, Sme2.5_00137.1_g00022.1, Sme2.5_00138.1_g00020.1,
Sme2.5_00143.1_g00005.1, Sme2.5_00145.1_g00006.1, Sme2.5_00146.1_g00022.1, Sme2.5_00147.1_g00001.1, Sme2.5_00147.1_g00011.1, Sme2.5_00149.1_g00011.1, Sme2.5_00150.1_g00009.1, Sme2.5_00154.1_g00001.1, Sme2.5_00154.1_g00020.1, Sme2.5_00159.1_g00010.1, Sme2.5_00161.1_g00002.1, Sme2.5_00164.1_g00003.1, Sme2.5_00164.1_g00008.1, Sme2.5_00164.1_g00015.1, Sme2.5_00166.1_g00013.1, Sme2.5_00166.1_g00023.1, Sme2.5_00166.1_g00029.1, Sme2.5_00167.1_g00016.1, Sme2.5_00167.1_g00018.1, Sme2.5_00173.1_g00006.1, Sme2.5_00174.1_g00017.1, Sme2.5_00175.1_g00006.1, Sme2.5_00176.1_g00007.1, Sme2.5_00177.1_g00019.1, Sme2.5_00179.1_g00005.1,
Sme2.5_00180.1_g00013.1, Sme2.5_00182.1_g00028.1, Sme2.5_00182.1_g00029.1, Sme2.5_00182.1_g00030.1, Sme2.5_00187.1_g00008.1, Sme2.5_00196.1_g00009.1, Sme2.5_00199.1_g00008.1, Sme2.5_00202.1_g00011.1, Sme2.5_00204.1_g00010.1, Sme2.5_00207.1_g00003.1, Sme2.5_00209.1_g00018.1, Sme2.5_00212.1_g00004.1, Sme2.5_00215.1_g00007.1, Sme2.5_00220.1_g00013.1, Sme2.5_00222.1_g00023.1, Sme2.5_00223.1_g00001.1, Sme2.5_00224.1_g00001.1, Sme2.5_00226.1_g00022.1, Sme2.5_00226.1_g00024.1, Sme2.5_00232.1_g00011.1, Sme2.5_00234.1_g00005.1, Sme2.5_00238.1_g00017.1, Sme2.5_00239.1_g00020.1, Sme2.5_00242.1_g00013.1, Sme2.5_00248.1_g00008.1,
Sme2.5_00253.1_g00014.1, Sme2.5_00254.1_g00017.1, Sme2.5_00257.1_g00015.1, Sme2.5_00258.1_g00011.1, Sme2.5_00262.1_g00016.1, Sme2.5_00262.1_g00017.1, Sme2.5_00263.1_g00009.1, Sme2.5_00266.1_g00002.1, Sme2.5_00267.1_g00005.1, Sme2.5_00268.1_g00002.1, Sme2.5_00270.1_g00013.1, Sme2.5_00272.1_g00002.1, Sme2.5_00272.1_g00005.1, Sme2.5_00273.1_g00007.1, Sme2.5_00278.1_g00010.1, Sme2.5_00280.1_g00015.1, Sme2.5_00281.1_g00007.1, Sme2.5_00288.1_g00013.1, Sme2.5_00290.1_g00009.1, Sme2.5_00290.1_g00011.1, Sme2.5_00291.1_g00007.1, Sme2.5_00291.1_g00008.1, Sme2.5_00293.1_g00010.1, Sme2.5_00294.1_g00009.1, Sme2.5_00297.1_g00021.1,
Sme2.5_00300.1_g00012.1, Sme2.5_00302.1_g00003.1, Sme2.5_00302.1_g00013.1, Sme2.5_00302.1_g00016.1, Sme2.5_00304.1_g00005.1, Sme2.5_00309.1_g00004.1, Sme2.5_00312.1_g00010.1, Sme2.5_00313.1_g00009.1, Sme2.5_00316.1_g00016.1, Sme2.5_00317.1_g00010.1, Sme2.5_00319.1_g00008.1, Sme2.5_00319.1_g00016.1, Sme2.5_00320.1_g00007.1, Sme2.5_00323.1_g00016.1, Sme2.5_00325.1_g00019.1, Sme2.5_00327.1_g00001.1, Sme2.5_00328.1_g00014.1, Sme2.5_00331.1_g00006.1, Sme2.5_00336.1_g00008.1, Sme2.5_00339.1_g00007.1, Sme2.5_00340.1_g00004.1, Sme2.5_00346.1_g00011.1, Sme2.5_00353.1_g00002.1, Sme2.5_00353.1_g00018.1, Sme2.5_00353.1_g00019.1,
Sme2.5_00359.1_g00013.1, Sme2.5_00361.1_g00009.1, Sme2.5_00362.1_g00014.1, Sme2.5_00373.1_g00003.1, Sme2.5_00376.1_g00002.1, Sme2.5_00378.1_g00006.1, Sme2.5_00378.1_g00016.1, Sme2.5_00379.1_g00004.1, Sme2.5_00382.1_g00024.1, Sme2.5_00389.1_g00010.1, Sme2.5_00390.1_g00011.1, Sme2.5_00391.1_g00013.1, Sme2.5_00393.1_g00011.1, Sme2.5_00395.1_g00011.1, Sme2.5_00398.1_g00022.1, Sme2.5_00398.1_g00023.1, Sme2.5_00402.1_g00013.1, Sme2.5_00402.1_g00014.1, Sme2.5_00405.1_g00009.1, Sme2.5_00408.1_g00011.1, Sme2.5_00414.1_g00004.1, Sme2.5_00420.1_g00020.1, Sme2.5_00425.1_g00006.1, Sme2.5_00430.1_g00002.1, Sme2.5_00433.1_g00013.1,
Sme2.5_00433.1_g00014.1, Sme2.5_00433.1_g00020.1, Sme2.5_00434.1_g00016.1, Sme2.5_00434.1_g00017.1, Sme2.5_00437.1_g00005.1, Sme2.5_00438.1_g00004.1, Sme2.5_00438.1_g00006.1, Sme2.5_00441.1_g00009.1, Sme2.5_00443.1_g00005.1, Sme2.5_00446.1_g00001.1, Sme2.5_00449.1_g00003.1, Sme2.5_00456.1_g00006.1, Sme2.5_00458.1_g00007.1, Sme2.5_00458.1_g00018.1, Sme2.5_00459.1_g00010.1, Sme2.5_00461.1_g00009.1, Sme2.5_00463.1_g00002.1, Sme2.5_00465.1_g00007.1, Sme2.5_00465.1_g00009.1, Sme2.5_00466.1_g00003.1, Sme2.5_00466.1_g00008.1, Sme2.5_00468.1_g00013.1, Sme2.5_00468.1_g00020.1, Sme2.5_00469.1_g00013.1, Sme2.5_00469.1_g00022.1,
Sme2.5_00477.1_g00009.1, Sme2.5_00479.1_g00002.1, Sme2.5_00484.1_g00011.1, Sme2.5_00484.1_g00012.1, Sme2.5_00487.1_g00010.1, Sme2.5_00487.1_g00013.1, Sme2.5_00493.1_g00003.1, Sme2.5_00494.1_g00004.1, Sme2.5_00497.1_g00010.1, Sme2.5_00499.1_g00015.1, Sme2.5_00502.1_g00007.1, Sme2.5_00502.1_g00008.1, Sme2.5_00508.1_g00013.1, Sme2.5_00511.1_g00009.1, Sme2.5_00511.1_g00010.1, Sme2.5_00513.1_g00016.1, Sme2.5_00522.1_g00011.1, Sme2.5_00523.1_g00012.1, Sme2.5_00525.1_g00002.1, Sme2.5_00527.1_g00007.1, Sme2.5_00527.1_g00010.1, Sme2.5_00528.1_g00021.1, Sme2.5_00529.1_g00009.1, Sme2.5_00532.1_g00007.1, Sme2.5_00533.1_g00005.1,
Sme2.5_00545.1_g00005.1, Sme2.5_00548.1_g00005.1, Sme2.5_00559.1_g00008.1, Sme2.5_00562.1_g00021.1, Sme2.5_00563.1_g00014.1, Sme2.5_00564.1_g00008.1, Sme2.5_00569.1_g00015.1, Sme2.5_00579.1_g00004.1, Sme2.5_00583.1_g00013.1, Sme2.5_00584.1_g00004.1, Sme2.5_00584.1_g00006.1, Sme2.5_00584.1_g00009.1, Sme2.5_00585.1_g00007.1, Sme2.5_00587.1_g00005.1, Sme2.5_00587.1_g00009.1, Sme2.5_00591.1_g00003.1, Sme2.5_00593.1_g00005.1, Sme2.5_00593.1_g00009.1, Sme2.5_00595.1_g00007.1, Sme2.5_00595.1_g00011.1, Sme2.5_00599.1_g00011.1, Sme2.5_00600.1_g00004.1, Sme2.5_00608.1_g00004.1, Sme2.5_00613.1_g00006.1, Sme2.5_00623.1_g00023.1,
Sme2.5_00629.1_g00006.1, Sme2.5_00632.1_g00016.1, Sme2.5_00636.1_g00005.1, Sme2.5_00653.1_g00015.1, Sme2.5_00656.1_g00014.1, Sme2.5_00657.1_g00007.1, Sme2.5_00657.1_g00008.1, Sme2.5_00662.1_g00006.1, Sme2.5_00664.1_g00013.1, Sme2.5_00667.1_g00007.1, Sme2.5_00667.1_g00016.1, Sme2.5_00671.1_g00013.1, Sme2.5_00676.1_g00001.1, Sme2.5_00677.1_g00013.1, Sme2.5_00677.1_g00014.1, Sme2.5_00680.1_g00008.1, Sme2.5_00681.1_g00012.1, Sme2.5_00683.1_g00008.1, Sme2.5_00683.1_g00011.1, Sme2.5_00688.1_g00001.1, Sme2.5_00693.1_g00010.1, Sme2.5_00694.1_g00012.1, Sme2.5_00696.1_g00001.1, Sme2.5_00698.1_g00001.1, Sme2.5_00702.1_g00018.1,
Sme2.5_00702.1_g00019.1, Sme2.5_00704.1_g00009.1, Sme2.5_00706.1_g00003.1, Sme2.5_00708.1_g00005.1, Sme2.5_00709.1_g00007.1, Sme2.5_00726.1_g00016.1, Sme2.5_00728.1_g00005.1, Sme2.5_00730.1_g00014.1, Sme2.5_00732.1_g00019.1, Sme2.5_00733.1_g00009.1, Sme2.5_00736.1_g00001.1, Sme2.5_00737.1_g00004.1, Sme2.5_00739.1_g00016.1, Sme2.5_00746.1_g00011.1, Sme2.5_00748.1_g00003.1, Sme2.5_00752.1_g00003.1, Sme2.5_00762.1_g00005.1, Sme2.5_00762.1_g00008.1, Sme2.5_00768.1_g00008.1, Sme2.5_00768.1_g00013.1, Sme2.5_00769.1_g00007.1, Sme2.5_00769.1_g00008.1, Sme2.5_00770.1_g00003.1, Sme2.5_00771.1_g00009.1, Sme2.5_00774.1_g00010.1,
Sme2.5_00779.1_g00002.1, Sme2.5_00782.1_g00018.1, Sme2.5_00783.1_g00008.1, Sme2.5_00786.1_g00003.1, Sme2.5_00786.1_g00005.1, Sme2.5_00792.1_g00006.1, Sme2.5_00793.1_g00002.1, Sme2.5_00795.1_g00009.1, Sme2.5_00796.1_g00006.1, Sme2.5_00799.1_g00008.1, Sme2.5_00801.1_g00011.1, Sme2.5_00809.1_g00003.1, Sme2.5_00810.1_g00025.1, Sme2.5_00812.1_g00005.1, Sme2.5_00813.1_g00011.1, Sme2.5_00822.1_g00004.1, Sme2.5_00823.1_g00013.1, Sme2.5_00831.1_g00001.1, Sme2.5_00831.1_g00003.1, Sme2.5_00835.1_g00015.1, Sme2.5_00836.1_g00010.1, Sme2.5_00837.1_g00001.1, Sme2.5_00837.1_g00011.1, Sme2.5_00842.1_g00004.1, Sme2.5_00844.1_g00001.1,
Sme2.5_00847.1_g00010.1, Sme2.5_00849.1_g00008.1, Sme2.5_00849.1_g00012.1, Sme2.5_00850.1_g00014.1, Sme2.5_00853.1_g00009.1, Sme2.5_00857.1_g00025.1, Sme2.5_00864.1_g00011.1, Sme2.5_00866.1_g00010.1, Sme2.5_00866.1_g00013.1, Sme2.5_00866.1_g00017.1, Sme2.5_00867.1_g00010.1, Sme2.5_00880.1_g00015.1, Sme2.5_00884.1_g00010.1, Sme2.5_00884.1_g00013.1, Sme2.5_00886.1_g00008.1, Sme2.5_00886.1_g00013.1, Sme2.5_00889.1_g00001.1, Sme2.5_00889.1_g00008.1, Sme2.5_00891.1_g00003.1, Sme2.5_00894.1_g00008.1, Sme2.5_00900.1_g00008.1, Sme2.5_00901.1_g00004.1, Sme2.5_00905.1_g00003.1, Sme2.5_00905.1_g00004.1, Sme2.5_00906.1_g00010.1,
Sme2.5_00920.1_g00010.1, Sme2.5_00934.1_g00007.1, Sme2.5_00934.1_g00008.1, Sme2.5_00935.1_g00011.1, Sme2.5_00936.1_g00006.1, Sme2.5_00937.1_g00005.1, Sme2.5_00938.1_g00005.1, Sme2.5_00940.1_g00012.1, Sme2.5_00942.1_g00009.1, Sme2.5_00945.1_g00009.1, Sme2.5_00949.1_g00022.1, Sme2.5_00950.1_g00011.1, Sme2.5_00953.1_g00002.1, Sme2.5_00961.1_g00004.1, Sme2.5_00964.1_g00011.1, Sme2.5_00965.1_g00005.1, Sme2.5_00967.1_g00001.1, Sme2.5_00978.1_g00002.1, Sme2.5_00982.1_g00004.1, Sme2.5_00987.1_g00010.1, Sme2.5_00988.1_g00003.1, Sme2.5_00996.1_g00007.1, Sme2.5_00997.1_g00008.1, Sme2.5_01010.1_g00001.1, Sme2.5_01019.1_g00006.1,
Sme2.5_01020.1_g00003.1, Sme2.5_01022.1_g00001.1, Sme2.5_01025.1_g00005.1, Sme2.5_01037.1_g00001.1, Sme2.5_01039.1_g00010.1, Sme2.5_01047.1_g00011.1, Sme2.5_01047.1_g00015.1, Sme2.5_01054.1_g00003.1, Sme2.5_01054.1_g00014.1, Sme2.5_01054.1_g00017.1, Sme2.5_01063.1_g00017.1, Sme2.5_01066.1_g00007.1, Sme2.5_01067.1_g00009.1, Sme2.5_01073.1_g00002.1, Sme2.5_01082.1_g00006.1, Sme2.5_01091.1_g00011.1, Sme2.5_01094.1_g00005.1, Sme2.5_01095.1_g00007.1, Sme2.5_01102.1_g00002.1, Sme2.5_01111.1_g00006.1, Sme2.5_01115.1_g00005.1, Sme2.5_01115.1_g00010.1, Sme2.5_01124.1_g00002.1, Sme2.5_01126.1_g00007.1, Sme2.5_01127.1_g00001.1,
Sme2.5_01155.1_g00006.1, Sme2.5_01159.1_g00008.1, Sme2.5_01161.1_g00004.1, Sme2.5_01166.1_g00003.1, Sme2.5_01168.1_g00009.1, Sme2.5_01168.1_g00010.1, Sme2.5_01169.1_g00001.1, Sme2.5_01169.1_g00004.1, Sme2.5_01174.1_g00003.1, Sme2.5_01181.1_g00001.1, Sme2.5_01183.1_g00008.1, Sme2.5_01183.1_g00015.1, Sme2.5_01187.1_g00009.1, Sme2.5_01188.1_g00002.1, Sme2.5_01188.1_g00004.1, Sme2.5_01193.1_g00007.1, Sme2.5_01196.1_g00004.1, Sme2.5_01197.1_g00007.1, Sme2.5_01198.1_g00002.1, Sme2.5_01200.1_g00007.1, Sme2.5_01204.1_g00005.1, Sme2.5_01205.1_g00010.1, Sme2.5_01211.1_g00009.1, Sme2.5_01217.1_g00002.1, Sme2.5_01219.1_g00003.1,
Sme2.5_01228.1_g00011.1, Sme2.5_01229.1_g00007.1, Sme2.5_01232.1_g00013.1, Sme2.5_01240.1_g00002.1, Sme2.5_01241.1_g00007.1, Sme2.5_01242.1_g00001.1, Sme2.5_01245.1_g00007.1, Sme2.5_01246.1_g00002.1, Sme2.5_01248.1_g00005.1, Sme2.5_01253.1_g00020.1, Sme2.5_01256.1_g00006.1, Sme2.5_01261.1_g00006.1, Sme2.5_01261.1_g00010.1, Sme2.5_01272.1_g00005.1, Sme2.5_01277.1_g00004.1, Sme2.5_01279.1_g00003.1, Sme2.5_01284.1_g00006.1, Sme2.5_01290.1_g00008.1, Sme2.5_01298.1_g00003.1, Sme2.5_01299.1_g00006.1, Sme2.5_01304.1_g00007.1, Sme2.5_01306.1_g00008.1, Sme2.5_01306.1_g00010.1, Sme2.5_01308.1_g00007.1, Sme2.5_01309.1_g00003.1,
Sme2.5_01325.1_g00002.1, Sme2.5_01326.1_g00005.1, Sme2.5_01329.1_g00002.1, Sme2.5_01329.1_g00008.1, Sme2.5_01338.1_g00004.1, Sme2.5_01339.1_g00008.1, Sme2.5_01342.1_g00012.1, Sme2.5_01343.1_g00006.1, Sme2.5_01344.1_g00008.1, Sme2.5_01345.1_g00008.1, Sme2.5_01347.1_g00005.1, Sme2.5_01351.1_g00001.1, Sme2.5_01351.1_g00010.1, Sme2.5_01364.1_g00004.1, Sme2.5_01367.1_g00002.1, Sme2.5_01375.1_g00009.1, Sme2.5_01380.1_g00004.1, Sme2.5_01385.1_g00012.1, Sme2.5_01389.1_g00003.1, Sme2.5_01389.1_g00007.1, Sme2.5_01389.1_g00009.1, Sme2.5_01396.1_g00012.1, Sme2.5_01398.1_g00009.1, Sme2.5_01404.1_g00003.1, Sme2.5_01409.1_g00004.1,
Sme2.5_01414.1_g00012.1, Sme2.5_01418.1_g00015.1, Sme2.5_01424.1_g00012.1, Sme2.5_01428.1_g00002.1, Sme2.5_01435.1_g00009.1, Sme2.5_01442.1_g00004.1, Sme2.5_01443.1_g00008.1, Sme2.5_01452.1_g00003.1, Sme2.5_01452.1_g00009.1, Sme2.5_01456.1_g00004.1, Sme2.5_01466.1_g00002.1, Sme2.5_01467.1_g00006.1, Sme2.5_01468.1_g00010.1, Sme2.5_01471.1_g00006.1, Sme2.5_01471.1_g00011.1, Sme2.5_01482.1_g00007.1, Sme2.5_01484.1_g00010.1, Sme2.5_01495.1_g00004.1, Sme2.5_01513.1_g00003.1, Sme2.5_01516.1_g00007.1, Sme2.5_01525.1_g00002.1, Sme2.5_01526.1_g00002.1, Sme2.5_01535.1_g00009.1, Sme2.5_01547.1_g00009.1, Sme2.5_01548.1_g00002.1,
Sme2.5_01554.1_g00006.1, Sme2.5_01568.1_g00008.1, Sme2.5_01571.1_g00007.1, Sme2.5_01575.1_g00008.1, Sme2.5_01582.1_g00008.1, Sme2.5_01584.1_g00003.1, Sme2.5_01584.1_g00006.1, Sme2.5_01590.1_g00004.1, Sme2.5_01593.1_g00001.1, Sme2.5_01601.1_g00007.1, Sme2.5_01602.1_g00002.1, Sme2.5_01606.1_g00009.1, Sme2.5_01607.1_g00009.1, Sme2.5_01609.1_g00004.1, Sme2.5_01611.1_g00010.1, Sme2.5_01616.1_g00008.1, Sme2.5_01620.1_g00010.1, Sme2.5_01621.1_g00007.1, Sme2.5_01628.1_g00013.1, Sme2.5_01638.1_g00005.1, Sme2.5_01642.1_g00003.1, Sme2.5_01643.1_g00004.1, Sme2.5_01645.1_g00015.1, Sme2.5_01649.1_g00010.1, Sme2.5_01652.1_g00010.1,
Sme2.5_01653.1_g00010.1, Sme2.5_01659.1_g00005.1, Sme2.5_01659.1_g00007.1, Sme2.5_01670.1_g00001.1, Sme2.5_01670.1_g00003.1, Sme2.5_01695.1_g00004.1, Sme2.5_01696.1_g00008.1, Sme2.5_01698.1_g00015.1, Sme2.5_01701.1_g00011.1, Sme2.5_01711.1_g00003.1, Sme2.5_01713.1_g00006.1, Sme2.5_01714.1_g00005.1, Sme2.5_01714.1_g00006.1, Sme2.5_01721.1_g00003.1, Sme2.5_01724.1_g00016.1, Sme2.5_01727.1_g00004.1, Sme2.5_01730.1_g00009.1, Sme2.5_01730.1_g00010.1, Sme2.5_01732.1_g00009.1, Sme2.5_01735.1_g00009.1, Sme2.5_01744.1_g00001.1, Sme2.5_01749.1_g00006.1, Sme2.5_01754.1_g00010.1, Sme2.5_01757.1_g00010.1, Sme2.5_01758.1_g00009.1,
Sme2.5_01770.1_g00003.1, Sme2.5_01778.1_g00004.1, Sme2.5_01785.1_g00006.1, Sme2.5_01793.1_g00009.1, Sme2.5_01797.1_g00002.1, Sme2.5_01800.1_g00003.1, Sme2.5_01802.1_g00008.1, Sme2.5_01809.1_g00007.1, Sme2.5_01811.1_g00009.1, Sme2.5_01811.1_g00011.1, Sme2.5_01811.1_g00012.1, Sme2.5_01822.1_g00004.1, Sme2.5_01823.1_g00002.1, Sme2.5_01823.1_g00003.1, Sme2.5_01825.1_g00001.1, Sme2.5_01830.1_g00002.1, Sme2.5_01837.1_g00011.1, Sme2.5_01837.1_g00012.1, Sme2.5_01847.1_g00004.1, Sme2.5_01853.1_g00012.1, Sme2.5_01853.1_g00013.1, Sme2.5_01857.1_g00004.1, Sme2.5_01858.1_g00003.1, Sme2.5_01858.1_g00011.1, Sme2.5_01858.1_g00012.1,
Sme2.5_01873.1_g00002.1, Sme2.5_01876.1_g00009.1, Sme2.5_01878.1_g00015.1, Sme2.5_01879.1_g00003.1, Sme2.5_01880.1_g00007.1, Sme2.5_01885.1_g00002.1, Sme2.5_01887.1_g00003.1, Sme2.5_01899.1_g00004.1, Sme2.5_01899.1_g00011.1, Sme2.5_01900.1_g00007.1, Sme2.5_01905.1_g00005.1, Sme2.5_01911.1_g00006.1, Sme2.5_01917.1_g00001.1, Sme2.5_01923.1_g00004.1, Sme2.5_01939.1_g00002.1, Sme2.5_01943.1_g00010.1, Sme2.5_01945.1_g00005.1, Sme2.5_01945.1_g00007.1, Sme2.5_01956.1_g00005.1, Sme2.5_01958.1_g00001.1, Sme2.5_01964.1_g00006.1, Sme2.5_01974.1_g00008.1, Sme2.5_01984.1_g00005.1, Sme2.5_01986.1_g00011.1, Sme2.5_01998.1_g00003.1,
Sme2.5_02000.1_g00013.1, Sme2.5_02000.1_g00014.1, Sme2.5_02005.1_g00001.1, Sme2.5_02007.1_g00003.1, Sme2.5_02012.1_g00006.1, Sme2.5_02015.1_g00005.1, Sme2.5_02017.1_g00004.1, Sme2.5_02022.1_g00003.1, Sme2.5_02040.1_g00007.1, Sme2.5_02041.1_g00009.1, Sme2.5_02042.1_g00011.1, Sme2.5_02057.1_g00004.1, Sme2.5_02063.1_g00006.1, Sme2.5_02065.1_g00001.1, Sme2.5_02082.1_g00001.1, Sme2.5_02083.1_g00006.1, Sme2.5_02090.1_g00007.1, Sme2.5_02090.1_g00009.1, Sme2.5_02093.1_g00002.1, Sme2.5_02103.1_g00006.1, Sme2.5_02109.1_g00006.1, Sme2.5_02110.1_g00007.1, Sme2.5_02111.1_g00010.1, Sme2.5_02114.1_g00008.1, Sme2.5_02124.1_g00005.1,
Sme2.5_02125.1_g00006.1, Sme2.5_02135.1_g00008.1, Sme2.5_02137.1_g00002.1, Sme2.5_02143.1_g00003.1, Sme2.5_02149.1_g00001.1, Sme2.5_02151.1_g00001.1, Sme2.5_02151.1_g00004.1, Sme2.5_02162.1_g00010.1, Sme2.5_02184.1_g00001.1, Sme2.5_02195.1_g00008.1, Sme2.5_02195.1_g00009.1, Sme2.5_02197.1_g00013.1, Sme2.5_02209.1_g00002.1, Sme2.5_02213.1_g00006.1, Sme2.5_02218.1_g00003.1, Sme2.5_02219.1_g00006.1, Sme2.5_02219.1_g00008.1, Sme2.5_02220.1_g00003.1, Sme2.5_02221.1_g00003.1, Sme2.5_02227.1_g00006.1, Sme2.5_02227.1_g00009.1, Sme2.5_02228.1_g00007.1, Sme2.5_02228.1_g00011.1, Sme2.5_02237.1_g00001.1, Sme2.5_02239.1_g00003.1,
Sme2.5_02244.1_g00004.1, Sme2.5_02254.1_g00005.1, Sme2.5_02254.1_g00006.1, Sme2.5_02266.1_g00004.1, Sme2.5_02282.1_g00009.1, Sme2.5_02291.1_g00006.1, Sme2.5_02302.1_g00004.1, Sme2.5_02311.1_g00006.1, Sme2.5_02313.1_g00001.1, Sme2.5_02318.1_g00002.1, Sme2.5_02318.1_g00006.1, Sme2.5_02326.1_g00004.1, Sme2.5_02330.1_g00011.1, Sme2.5_02336.1_g00002.1, Sme2.5_02347.1_g00003.1, Sme2.5_02351.1_g00006.1, Sme2.5_02354.1_g00008.1, Sme2.5_02355.1_g00012.1, Sme2.5_02360.1_g00009.1, Sme2.5_02364.1_g00011.1, Sme2.5_02369.1_g00002.1, Sme2.5_02373.1_g00002.1, Sme2.5_02375.1_g00001.1, Sme2.5_02377.1_g00003.1, Sme2.5_02391.1_g00006.1,
Sme2.5_02394.1_g00006.1, Sme2.5_02395.1_g00003.1, Sme2.5_02405.1_g00002.1, Sme2.5_02418.1_g00009.1, Sme2.5_02418.1_g00016.1, Sme2.5_02426.1_g00005.1, Sme2.5_02432.1_g00009.1, Sme2.5_02433.1_g00011.1, Sme2.5_02446.1_g00012.1, Sme2.5_02447.1_g00002.1, Sme2.5_02453.1_g00002.1, Sme2.5_02454.1_g00003.1, Sme2.5_02454.1_g00006.1, Sme2.5_02459.1_g00005.1, Sme2.5_02461.1_g00004.1, Sme2.5_02464.1_g00001.1, Sme2.5_02475.1_g00003.1, Sme2.5_02480.1_g00020.1, Sme2.5_02481.1_g00003.1, Sme2.5_02481.1_g00004.1, Sme2.5_02482.1_g00008.1, Sme2.5_02486.1_g00006.1, Sme2.5_02488.1_g00002.1, Sme2.5_02489.1_g00007.1, Sme2.5_02505.1_g00004.1,
Sme2.5_02509.1_g00006.1, Sme2.5_02515.1_g00004.1, Sme2.5_02516.1_g00004.1, Sme2.5_02522.1_g00006.1, Sme2.5_02530.1_g00008.1, Sme2.5_02540.1_g00005.1, Sme2.5_02546.1_g00006.1, Sme2.5_02547.1_g00001.1, Sme2.5_02551.1_g00008.1, Sme2.5_02557.1_g00004.1, Sme2.5_02559.1_g00001.1, Sme2.5_02561.1_g00007.1, Sme2.5_02565.1_g00005.1, Sme2.5_02566.1_g00003.1, Sme2.5_02566.1_g00005.1, Sme2.5_02567.1_g00005.1, Sme2.5_02567.1_g00006.1, Sme2.5_02567.1_g00009.1, Sme2.5_02575.1_g00001.1, Sme2.5_02577.1_g00008.1, Sme2.5_02578.1_g00005.1, Sme2.5_02582.1_g00010.1, Sme2.5_02583.1_g00003.1, Sme2.5_02584.1_g00003.1, Sme2.5_02587.1_g00016.1,
Sme2.5_02613.1_g00007.1, Sme2.5_02618.1_g00007.1, Sme2.5_02628.1_g00007.1, Sme2.5_02635.1_g00005.1, Sme2.5_02638.1_g00004.1, Sme2.5_02644.1_g00008.1, Sme2.5_02645.1_g00002.1, Sme2.5_02657.1_g00003.1, Sme2.5_02664.1_g00003.1, Sme2.5_02671.1_g00004.1, Sme2.5_02677.1_g00013.1, Sme2.5_02680.1_g00001.1, Sme2.5_02688.1_g00002.1, Sme2.5_02690.1_g00010.1, Sme2.5_02695.1_g00006.1, Sme2.5_02727.1_g00007.1, Sme2.5_02728.1_g00003.1, Sme2.5_02730.1_g00012.1, Sme2.5_02730.1_g00014.1, Sme2.5_02734.1_g00004.1, Sme2.5_02739.1_g00002.1, Sme2.5_02739.1_g00006.1, Sme2.5_02744.1_g00005.1, Sme2.5_02752.1_g00002.1, Sme2.5_02755.1_g00002.1,
Sme2.5_02770.1_g00001.1, Sme2.5_02773.1_g00002.1, Sme2.5_02776.1_g00003.1, Sme2.5_02778.1_g00006.1, Sme2.5_02783.1_g00007.1, Sme2.5_02784.1_g00004.1, Sme2.5_02784.1_g00008.1, Sme2.5_02798.1_g00004.1, Sme2.5_02805.1_g00003.1, Sme2.5_02809.1_g00007.1, Sme2.5_02815.1_g00006.1, Sme2.5_02817.1_g00002.1, Sme2.5_02824.1_g00002.1, Sme2.5_02824.1_g00007.1, Sme2.5_02829.1_g00009.1, Sme2.5_02830.1_g00004.1, Sme2.5_02835.1_g00005.1, Sme2.5_02845.1_g00002.1, Sme2.5_02846.1_g00003.1, Sme2.5_02852.1_g00001.1, Sme2.5_02865.1_g00001.1, Sme2.5_02865.1_g00002.1, Sme2.5_02885.1_g00008.1, Sme2.5_02915.1_g00008.1, Sme2.5_02922.1_g00003.1,
Sme2.5_02924.1_g00006.1, Sme2.5_02932.1_g00005.1, Sme2.5_02934.1_g00003.1, Sme2.5_02940.1_g00004.1, Sme2.5_02941.1_g00002.1, Sme2.5_02955.1_g00004.1, Sme2.5_02967.1_g00006.1, Sme2.5_02974.1_g00001.1, Sme2.5_02985.1_g00008.1, Sme2.5_02994.1_g00012.1, Sme2.5_02997.1_g00004.1, Sme2.5_03006.1_g00007.1, Sme2.5_03017.1_g00003.1, Sme2.5_03018.1_g00004.1, Sme2.5_03019.1_g00002.1, Sme2.5_03025.1_g00005.1, Sme2.5_03026.1_g00008.1, Sme2.5_03027.1_g00005.1, Sme2.5_03028.1_g00008.1, Sme2.5_03031.1_g00006.1, Sme2.5_03033.1_g00002.1, Sme2.5_03037.1_g00007.1, Sme2.5_03040.1_g00001.1, Sme2.5_03046.1_g00010.1, Sme2.5_03048.1_g00004.1,
Sme2.5_03048.1_g00006.1, Sme2.5_03058.1_g00005.1, Sme2.5_03078.1_g00005.1, Sme2.5_03082.1_g00003.1, Sme2.5_03084.1_g00007.1, Sme2.5_03094.1_g00007.1, Sme2.5_03111.1_g00004.1, Sme2.5_03122.1_g00005.1, Sme2.5_03126.1_g00005.1, Sme2.5_03137.1_g00004.1, Sme2.5_03138.1_g00007.1, Sme2.5_03143.1_g00001.1, Sme2.5_03145.1_g00002.1, Sme2.5_03146.1_g00005.1, Sme2.5_03162.1_g00007.1, Sme2.5_03167.1_g00001.1, Sme2.5_03170.1_g00001.1, Sme2.5_03170.1_g00008.1, Sme2.5_03170.1_g00009.1, Sme2.5_03176.1_g00004.1, Sme2.5_03180.1_g00005.1, Sme2.5_03184.1_g00004.1, Sme2.5_03189.1_g00004.1, Sme2.5_03193.1_g00003.1, Sme2.5_03195.1_g00003.1,
Sme2.5_03196.1_g00001.1, Sme2.5_03199.1_g00006.1, Sme2.5_03205.1_g00002.1, Sme2.5_03211.1_g00006.1, Sme2.5_03213.1_g00009.1, Sme2.5_03218.1_g00007.1, Sme2.5_03218.1_g00009.1, Sme2.5_03219.1_g00001.1, Sme2.5_03223.1_g00007.1, Sme2.5_03224.1_g00005.1, Sme2.5_03227.1_g00004.1, Sme2.5_03232.1_g00002.1, Sme2.5_03239.1_g00004.1, Sme2.5_03242.1_g00005.1, Sme2.5_03242.1_g00008.1, Sme2.5_03247.1_g00006.1, Sme2.5_03254.1_g00003.1, Sme2.5_03255.1_g00002.1, Sme2.5_03258.1_g00004.1, Sme2.5_03274.1_g00011.1, Sme2.5_03276.1_g00002.1, Sme2.5_03277.1_g00004.1, Sme2.5_03279.1_g00002.1, Sme2.5_03286.1_g00012.1, Sme2.5_03289.1_g00002.1

Regulon: Sme2.5_00601.1_g00006.1 targets
